One subsystem of Gut microbiome atlas model msp_0204, a genome-scale metabolic model of Clostridia bacterium UC5.1-1D10 / [Clostridium] sp. CAG:505 / Firmicutes bacterium CAG:466 (metagenomic species pangenome msp_0204): 3 reactions.
The model file names no subsystems; reactions are grouped by the subsystem or pathway that their identifiers have in BiGG, VMH, KEGG or MetaCyc, so a group may be only a fragment of its pathway.

reaction | equation | compartment | EC | gene rule | PMID
rxn07804 | 2 NADPH + 2 H+ + Trinitrotoluene -> H2O + 2 NADP + 4-Hydroxylamino-2,6-dinitrotoluene | cytosol | 1.-.-.- | - | -
rxn07807 | 2 NADH + 2 H+ + Trinitrotoluene -> H2O + 2 NAD + 4-Hydroxylamino-2,6-dinitrotoluene | cytosol | 1.-.-.- | - | -
rxn07832 | 2 NADH + 2 H+ + Trinitrotoluene <-> H2O + 2 NAD + 2-Hydroxylamino-4,6-dinitrotoluene | cytosol | 1.-.-.- | - | -

Subsystem: Nitrotoluene degradation